Thiamine diphosphate biosynthesis in Malassezia sympodialis ATCC 42132

Class: Cofactor biosynthesis. Proteins placed by automatic annotation (unreviewed entries).

Sub-pathway: thiamine diphosphate from thiamine
Step 1 of 1: thiamine diphosphokinase (EC 2.7.6.2). Genes: MSYG_4008 (A0A1M8AB46)
  thiamine + ATP = thiamine diphosphate + AMP + H(+) [RHEA:11576]

Sub-pathway: thiamine phosphate from 4-amino-2-methyl-5-diphosphomethylpyrimidine and 4-methyl-5-(2-phosphoethyl)-thiazole
Step 1 of 1: thiamine phosphate synthase (EC 2.5.1.3); hydroxyethylthiazole kinase (EC 2.7.1.50). Genes: MSYG_2034 (M5ES33)
  2-[(2R,5Z)-2-carboxy-4-methylthiazol-5(2H)-ylidene]ethyl phosphate + 4-amino-2-methyl-5-(diphosphooxymethyl)pyrimidine + 2 H(+) = thiamine phosphate + CO2 + diphosphate [RHEA:47844]
  4-methyl-5-(2-phosphooxyethyl)-thiazole + 4-amino-2-methyl-5-(diphosphooxymethyl)pyrimidine + H(+) = thiamine phosphate + diphosphate [RHEA:22328]
  2-(2-carboxy-4-methylthiazol-5-yl)ethyl phosphate + 4-amino-2-methyl-5-(diphosphooxymethyl)pyrimidine + 2 H(+) = thiamine phosphate + CO2 + diphosphate [RHEA:47848]
  5-(2-hydroxyethyl)-4-methylthiazole + ATP = 4-methyl-5-(2-phosphooxyethyl)-thiazole + ADP + H(+) [RHEA:24212]

Not placed at a step:
Member. Genes: THI13 (MSYG_4505, M5ECN8)
  N(6)-(pyridoxal phosphate)-L-lysyl-[4-amino-5-hydroxymethyl-2-methylpyrimidine phosphate synthase] + L-histidyl-[4-amino-5-hydroxymethyl-2-methylpyrimidine phosphate synthase] + 2 Fe(3+) + 4 H2O = L-lysyl-[4-amino-5-hydroxymethyl-2-methylpyrimidine phosphate synthase] + (2S)-2-amino-5-hydroxy-4-oxopentanoyl-[4-amino-5-hydroxymethyl-2-methylpyrimidine phosphate synthase] + 4-amino-2-methyl-5-(phosphooxymethyl)pyrimidine + 3-oxopropanoate + 2 Fe(2+) + 2 H(+) [RHEA:65756]
